Inositol phosphate metabolism in unclassified Clostridiales 6 (metagenomic species pangenome msp_0425)
Subsystem of Gut microbiome atlas model msp_0425, a genome-scale metabolic model of unclassified Clostridiales 6 (metagenomic species pangenome msp_0425). It holds 4 reactions.
The model file names no subsystems; reactions are grouped by the subsystem or pathway that their identifiers have in BiGG, VMH, KEGG or MetaCyc, so a group may be only a fragment of its pathway.

1. myo-Inositol 1-phosphate phosphahydrolase (rxn00881), EC 3.1.3.25
   H2O + Inositol 1-phosphate -> Phosphate + H+ + L-Inositol  (cytosol)

2. myo-Inositol 4-phosphate phosphahydrolase (rxn00882), EC 3.1.3.25
   H2O + Inositol 4-phosphate -> Phosphate + H+ + L-Inositol  (cytosol)

3. 2,4,6/3,5-Pentahydroxycyclohexanone hydro-lyase (rxn02007), EC 4.2.1.44
   2-Inosose -> H2O + DKDI  (cytosol)

4. myo-Inositol-hexakisphosphate 3-phosphohydrolase (rxn02417), EC 3.1.3.8, 3.1.3.62
   H2O + Phytate -> Phosphate + H+ + Inositol 1,2,4,5,6-pentakisphosphate  (cytosol)